One subsystem of KBase model GCF_000204925.1, a genome-scale metabolic model of Metallosphaera cuprina Ar-4: 41 reactions and 27 genes.
The model file names no subsystems; reactions are grouped by the subsystem or pathway that their identifiers have in BiGG, VMH, KEGG or MetaCyc, so a group may be only a fragment of its pathway.

1. Lead (Pb+2) ABC transporter
   H2O [cytosol] + ATP [cytosol] + Pb [cytosol] -> ADP [cytosol] + Phosphate [cytosol] + H+ [cytosol] + Pb [extracellular space]
   Genes: MCUP_RS06810 and MCUP_RS07535

2. oligopeptide-transporting ATPase, EC 3.6.3.23, 3.A.1.5.-
   H2O [cytosol] + ATP [cytosol] + L-alanylglycine [extracellular space] -> ADP [cytosol] + Phosphate [cytosol] + H+ [cytosol] + L-alanylglycine [cytosol]
   Genes: MCUP_RS00520 or (MCUP_RS00530 and MCUP_RS04305) or MCUP_RS04310 or MCUP_RS00540

3. Dipeptide transport via ABC system (ala-thr), EC 3.A.1.5.-
   H2O [cytosol] + ATP [cytosol] + ala-L-Thr-L [extracellular space] -> ADP [cytosol] + Phosphate [cytosol] + H+ [cytosol] + ala-L-Thr-L [cytosol]
   Genes: MCUP_RS00520 or (MCUP_RS00530 and MCUP_RS04305) or MCUP_RS04310 or MCUP_RS00540

4. phosphate ABC transporter permease protein
   PPi [cytosol] + H+ [cytosol] -> PPi [extracellular space] + H+ [extracellular space]
   Genes: MCUP_RS03665

5. Dipeptide transport via ABC system (ala-glu), EC 3.A.1.5.-
   H2O [cytosol] + ATP [cytosol] + ala-L-glu-L [extracellular space] -> ADP [cytosol] + Phosphate [cytosol] + H+ [cytosol] + ala-L-glu-L [cytosol]
   Genes: MCUP_RS00520 or (MCUP_RS00530 and MCUP_RS04305) or MCUP_RS04310 or MCUP_RS00540

6. oligopeptide-transporting ATPase, EC 3.6.3.23, 3.A.1.5.-
   H2O [cytosol] + ATP [cytosol] + Cys-Gly [extracellular space] -> ADP [cytosol] + Phosphate [cytosol] + H+ [cytosol] + Cys-Gly [cytosol]
   Genes: MCUP_RS00520 or (MCUP_RS00530 and MCUP_RS04305) or MCUP_RS04310 or MCUP_RS00540

7. Ammonia transport via diffusion
   NH3 [extracellular space] <-> NH3 [cytosol]
   Genes: MCUP_RS03560 and MCUP_RS06275

8. nickel transport via ABC system, EC 3.6.3.24, 7.2.2.i
   H2O [cytosol] + ATP [cytosol] + Ni2+ [extracellular space] -> ADP [cytosol] + Phosphate [cytosol] + H+ [cytosol] + Ni2+ [cytosol]
   Genes: MCUP_RS08860 and MCUP_RS05255

9. oligopeptide-transporting ATPase, EC 3.6.3.23, 3.A.1.5.-
   H2O [cytosol] + ATP [cytosol] + Gly-Met [extracellular space] -> ADP [cytosol] + Phosphate [cytosol] + H+ [cytosol] + Gly-Met [cytosol]
   Genes: MCUP_RS00520 or (MCUP_RS00530 and MCUP_RS04305) or MCUP_RS04310 or MCUP_RS00540

10. cytochrome oxidase bo3 (ubiquinol-8: 2.5 protons)
   0.5 O2 [cytosol] + 2.5 H+ [cytosol] + Ubiquinol-8 [cytosol] -> H2O [cytosol] + 2.5 H+ [extracellular space] + Ubiquinone-8 [cytosol]
   Genes: MCUP_RS06525 or (MCUP_RS08405 and soxC [MCUP_RS07505] and MCUP_RS08265 and soxL2 [MCUP_RS07500] and MCUP_RS09755 and soxC [MCUP_RS08390] and MCUP_RS08260)

11. oligopeptide-transporting ATPase, EC 3.6.3.23, 3.A.1.5.-
   H2O [cytosol] + ATP [cytosol] + ala-L-asp-L [extracellular space] -> ADP [cytosol] + Phosphate [cytosol] + H+ [cytosol] + ala-L-asp-L [cytosol]
   Genes: MCUP_RS00520 or (MCUP_RS00530 and MCUP_RS04305) or MCUP_RS04310 or MCUP_RS00540

12. Gly-Phe ABC transporters, EC 3.A.1.5.-
   H2O [cytosol] + ATP [cytosol] + Gly-Phe [extracellular space] -> ADP [cytosol] + Phosphate [cytosol] + H+ [cytosol] + Gly-Phe [cytosol]
   Genes: MCUP_RS00520 or (MCUP_RS00530 and MCUP_RS04305) or MCUP_RS04310 or MCUP_RS00540

13. Gly-Cys ABC transporters, EC 3.A.1.5.-
   H2O [cytosol] + ATP [cytosol] + Gly-Cys [extracellular space] -> ADP [cytosol] + Phosphate [cytosol] + H+ [cytosol] + Gly-Cys [cytosol]
   Genes: MCUP_RS00520 or (MCUP_RS00530 and MCUP_RS04305) or MCUP_RS04310 or MCUP_RS00540

14. oligopeptide-transporting ATPase, EC 3.6.3.23, 3.A.1.5.-
   H2O [cytosol] + ATP [cytosol] + Gly-Gln [extracellular space] -> ADP [cytosol] + Phosphate [cytosol] + H+ [cytosol] + Gly-Gln [cytosol]
   Genes: MCUP_RS00520 or (MCUP_RS00530 and MCUP_RS04305) or MCUP_RS04310 or MCUP_RS00540

15. ATP phosphohydrolase (vitamin B12-importing), EC 3.6.3.33
   H2O [cytosol] + ATP [cytosol] + Vitamin B12r [extracellular space] -> ADP [cytosol] + Phosphate [cytosol] + H+ [cytosol] + Vitamin B12r [cytosol]
   Genes: MCUP_RS06030

16. Mg2+-importing ATPase, EC 3.6.3.2, 7.2.2.m
   H2O [cytosol] + ATP [cytosol] + Mg [extracellular space] -> ADP [cytosol] + Phosphate [cytosol] + H+ [cytosol] + Mg [cytosol]

17. Arsenate transporter
   Arsenate [cytosol] -> Arsenate [extracellular space]
   Genes: MCUP_RS09520 and MCUP_RS01035

18. Inorganic phosphate transporter, EC 2.A.20.-.-
   Phosphate [extracellular space] + H+ [extracellular space] <-> Phosphate [cytosol] + H+ [cytosol]
   Genes: MCUP_RS03665

19. Gly-Try ABC transporters, EC 3.A.1.5.-
   H2O [cytosol] + ATP [cytosol] + Gly-Tyr [extracellular space] -> ADP [cytosol] + Phosphate [cytosol] + H+ [cytosol] + Gly-Tyr [cytosol]
   Genes: MCUP_RS00520 or (MCUP_RS00530 and MCUP_RS04305) or MCUP_RS04310 or MCUP_RS00540

20. chlorideion transport out via diffusion
   Cl- [cytosol] <-> Cl- [extracellular space]
   Genes: MCUP_RS08110

21. oligopeptide-transporting ATPase, EC 3.6.3.23, 3.A.1.5.-
   H2O [cytosol] + ATP [cytosol] + Ala-Leu [extracellular space] -> ADP [cytosol] + Phosphate [cytosol] + H+ [cytosol] + Ala-Leu [cytosol]
   Genes: MCUP_RS00520 or (MCUP_RS00530 and MCUP_RS04305) or MCUP_RS04310 or MCUP_RS00540

22. glucose/mannose:H+ permease
   D-Glucose [extracellular space] + H+ [cytosol] + D-Mannose [cytosol] <-> D-Glucose [cytosol] + H+ [extracellular space] + D-Mannose [extracellular space]
   Genes: MCUP_RS04965

23. oligopeptide-transporting ATPase, EC 3.6.3.23
   H2O [cytosol] + ATP [cytosol] + gly-asp-L [extracellular space] -> ADP [cytosol] + Phosphate [cytosol] + H+ [cytosol] + gly-asp-L [cytosol]
   Genes: MCUP_RS00520 or (MCUP_RS00530 and MCUP_RS04305) or MCUP_RS04310 or MCUP_RS00540

24. Dipeptide transport via ABC system (gly-pro-L), EC 3.A.1.5.-
   H2O [cytosol] + ATP [cytosol] + gly-pro-L [extracellular space] -> ADP [cytosol] + Phosphate [cytosol] + H+ [cytosol] + gly-pro-L [cytosol]
   Genes: MCUP_RS00520 or (MCUP_RS00530 and MCUP_RS04305) or MCUP_RS04310 or MCUP_RS00540

25. cytochrome-c oxidase (H+/e- = 2), EC 1.9.3.1
   0.5 O2 [cytosol] + 6 H+ [cytosol] + 2 Cytochrome c2+ [cytosol] <-> H2O [cytosol] + 4 H+ [extracellular space] + 2 Cytochrome c3+ [cytosol]
   Genes: MCUP_RS01310 and MCUP_RS06790

26. Gly-Leu ABC transporters, EC 3.A.1.5.-
   H2O [cytosol] + ATP [cytosol] + Gly-Leu [extracellular space] -> ADP [cytosol] + Phosphate [cytosol] + H+ [cytosol] + Gly-Leu [cytosol]
   Genes: MCUP_RS00520 or (MCUP_RS00530 and MCUP_RS04305) or MCUP_RS04310 or MCUP_RS00540

27. O2 transport via diffusion
   O2 [extracellular space] <-> O2 [cytosol]

28. Vitamin ABC transport
   H2O [cytosol] + ATP [cytosol] + Vitamin B12 [extracellular space] -> ADP [cytosol] + Phosphate [cytosol] + H+ [cytosol] + Vitamin B12 [cytosol]
   Genes: MCUP_RS06030

29. Dipeptide transport via ABC system (gly-glu)
   H2O [cytosol] + ATP [cytosol] + gly-glu-L [extracellular space] -> ADP [cytosol] + Phosphate [cytosol] + H+ [cytosol] + gly-glu-L [cytosol]
   Genes: MCUP_RS00520 or (MCUP_RS00530 and MCUP_RS04305) or MCUP_RS04310 or MCUP_RS00540

30. oligopeptide-transporting ATPase, EC 3.6.3.23, 3.A.1.5.-
   H2O [cytosol] + ATP [cytosol] + Ala-Gln [extracellular space] -> ADP [cytosol] + Phosphate [cytosol] + H+ [cytosol] + Ala-Gln [cytosol]
   Genes: MCUP_RS00520 or (MCUP_RS00530 and MCUP_RS04305) or MCUP_RS04310 or MCUP_RS00540

31. Dipeptide transport via ABC system (met-ala), EC 3.A.1.5.-
   H2O [cytosol] + ATP [cytosol] + met-L-ala-L [extracellular space] -> ADP [cytosol] + Phosphate [cytosol] + H+ [cytosol] + met-L-ala-L [cytosol]
   Genes: MCUP_RS00520 or (MCUP_RS00530 and MCUP_RS04305) or MCUP_RS04310 or MCUP_RS00540

32. Dipeptide transport via ABC system (gly-asn), EC 3.A.1.5.-
   H2O [cytosol] + ATP [cytosol] + gly-asn-L [extracellular space] -> ADP [cytosol] + Phosphate [cytosol] + H+ [cytosol] + gly-asn-L [cytosol]
   Genes: MCUP_RS00520 or (MCUP_RS00530 and MCUP_RS04305) or MCUP_RS04310 or MCUP_RS00540

33. oligopeptide-transporting ATPase, EC 3.6.3.23, 3.A.1.5.-
   H2O [cytosol] + ATP [cytosol] + Ala-His [extracellular space] -> ADP [cytosol] + Phosphate [cytosol] + H+ [cytosol] + Ala-His [cytosol]
   Genes: MCUP_RS00520 or (MCUP_RS00530 and MCUP_RS04305) or MCUP_RS04310 or MCUP_RS00540

34. CO2 transporter via diffusion
   CO2 [extracellular space] <-> CO2 [cytosol]

35. ZN2t4
   Zn2+ [extracellular space] + H+ [cytosol] + K+ [cytosol] -> Zn2+ [cytosol] + H+ [extracellular space] + K+ [extracellular space]

36. sulfate transport in via proton symport, EC 2.A.53.-.-
   Sulfate [extracellular space] + H+ [extracellular space] -> Sulfate [cytosol] + H+ [cytosol]

37. cobalt transport in/out via permease (no H+)
   Co2+ [extracellular space] -> Co2+ [cytosol]

38. Copper transport via ABC system
   H2O [cytosol] + ATP [cytosol] + Cu2+ [extracellular space] -> ADP [cytosol] + Phosphate [cytosol] + Cu2+ [cytosol] + H+ [cytosol]
   Genes: MCUP_RS06810 and MCUP_RS07535

39. Copper-transporting ATPase, EC 3.6.3.-, 3.6.3.4, 3.A.3.-.-
   H2O [cytosol] + ATP [cytosol] + Cu2+ [cytosol] -> ADP [cytosol] + Phosphate [cytosol] + Cu2+ [extracellular space] + H+ [cytosol]
   Genes: MCUP_RS06810 and MCUP_RS07535

40. EX_pro_L_e
   L-Proline [cytosol] <-> L-Proline [extracellular space]
   Genes: MCUP_RS07665

41. L-proline transport in via proton symport
   H+ [extracellular space] + L-Proline [extracellular space] <-> H+ [cytosol] + L-Proline [cytosol]
   Genes: MCUP_RS07665

Subsystem: Transport